Ubiquinone and other terpenoid-quinone biosynthesis - Methylomagnum ishizawai
KEGG pathway misz00130
Organism: Methylomagnum ishizawai (Prokaryotes > Bacteria > other Gammaproteobacteria > Methylomagnum)
Projected from a reference pathway through KEGG orthologs, so not all of it need apply to this organism.
Class: Metabolism > Metabolism of cofactors and vitamins

Ubiquinone (UQ), also called coenzyme Q, and plastoquinone (PQ) are electron carriers in oxidative phosphorylation and photosynthesis, respectively. The quinoid nucleus of ubiquinone is derived from the shikimate pathway; 4-hydroxybenzoate is directly formed from chorismate in bacteria, while it can be formed from either chorismate or tyrosine in yeast. The following biosynthesis of terpenoid moiety involves reactions of prenylation, decarboxylation, and three hydroxylations alternating with three methylations. The order of these reactions are somewhat different between bacteria and yeast. Phylloquinone (vitamin K1), menaquinone (vitamin K2), and tocopherol (vitamin E) are fat-soluble vitamins. Phylloquinone is a compound present in all photosynthetic plants serving as a cofactor for photosystem I-mediated electron transport. Menaquinone is an obligatory component of the electron-transfer pathway in bacteria.

Ubiquinone biosynthesis, prokaryotes, chorismate (+ polyprenyl-PP) => ubiquinol (module M00117, partly present):
1) Chorismate <=> 4-Hydroxybenzoate. 4-Hydroxybenzoate + Pyruvate <=> Chorismate (R01302, EC 4.1.3.40). Catalysed by chorismate lyase: ubiC (MishRS11D_28710); chorismate lyase / 3-hydroxybenzoate synthase: rapK (MishRS11D_00380).
2) 4-Hydroxybenzoate + all-trans-Polyprenyl diphosphate => 4-Hydroxy-3-polyprenylbenzoate. all-trans-Polyprenyl diphosphate + 4-Hydroxybenzoate <=> 4-Hydroxy-3-polyprenylbenzoate + Diphosphate (R05000, EC 2.5.1.39). Catalysed by 4-hydroxybenzoate polyprenyltransferase: ubiA (MishRS11D_28720).
3) 4-Hydroxy-3-polyprenylbenzoate => 2-Polyprenylphenol. 2-Polyprenylphenol + CO2 <=> 4-Hydroxy-3-polyprenylbenzoate (R04985, EC 4.1.1.98). Catalysed by 4-hydroxy-3-polyprenylbenzoate decarboxylase: ubiD (MishRS11D_02170); flavin prenyltransferase: ubiX (MishRS11D_11860).
4) 2-Polyprenylphenol => 2-Polyprenyl-6-hydroxyphenol. Reaction R08768. No gene is listed for this step.
5) 2-Polyprenyl-6-hydroxyphenol => 2-Polyprenyl-6-methoxyphenol. 2-Polyprenyl-6-hydroxyphenol + S-Adenosyl-L-methionine <=> 2-Polyprenyl-6-methoxyphenol + S-Adenosyl-L-homocysteine (R08769, EC 2.1.1.222). Catalysed by 2-polyprenyl-6-hydroxyphenyl methylase / 3-demethylubiquinone-9 3-methyltransferase: ubiG_1 (MishRS11D_27390), ubiG_2 (MishRS11D_29390).
6) 2-Polyprenyl-6-methoxyphenol => 2-Methoxy-6-all-trans-polyprenyl-1,4-benzoquinol. 2-Polyprenyl-6-methoxyphenol + Oxygen <=> 2-Methoxy-6-all-trans-polyprenyl-1,4-benzoquinol + H2O (R12658, EC 1.14.13.-). Catalysed by 2-octaprenyl-6-methoxyphenol hydroxylase: ubiH (MishRS11D_15620).
7) 2-Methoxy-6-all-trans-polyprenyl-1,4-benzoquinol => 5-Methoxy-2-methyl-3-(all-trans-polyprenyl)benzene-1,4-diol. S-Adenosyl-L-methionine + 2-Methoxy-6-all-trans-polyprenyl-1,4-benzoquinol <=> S-Adenosyl-L-homocysteine + 5-Methoxy-2-methyl-3-(all-trans-polyprenyl)benzene-1,4-diol (R09737, EC 2.1.1.201). Catalysed by demethylmenaquinone methyltransferase / 2-methoxy-6-polyprenyl-1,4-benzoquinol methylase: ubiE_1 (MishRS11D_00400), ubiE_2 (MishRS11D_31060).
8) 5-Methoxy-2-methyl-3-(all-trans-polyprenyl)benzene-1,4-diol => 3-Demethylubiquinol. 5-Methoxy-2-methyl-3-(all-trans-polyprenyl)benzene-1,4-diol + Reduced acceptor + Oxygen <=> 3-Demethylubiquinol + Acceptor + H2O (R12067, EC 1.14.99.60). Catalysed by 3-demethoxyubiquinol 3-hydroxylase: MishRS11D_19180.
9) 3-Demethylubiquinol => Ubiquinol. S-Adenosyl-L-methionine + 3-Demethylubiquinol <=> S-Adenosyl-L-homocysteine + Ubiquinol (R12657, EC 2.1.1.64). Catalysed by 2-polyprenyl-6-hydroxyphenyl methylase / 3-demethylubiquinone-9 3-methyltransferase: ubiG_1, ubiG_2.

Further reactions:
* Demethylmenaquinol => Menaquinol. Demethylmenaquinol + S-Adenosyl-L-methionine <=> Menaquinol + S-Adenosyl-L-homocysteine (R09736, EC 2.1.1.163). Catalysed by demethylmenaquinone methyltransferase / 2-methoxy-6-polyprenyl-1,4-benzoquinol methylase: ubiE_1, ubiE_2.
* Phylloquinone => Phylloquinol. Phylloquinone + NADH + H+ <=> Phylloquinol + NAD+ (R03816, EC 1.6.5.2). Catalysed by NAD(P)H dehydrogenase (quinone): MishRS11D_13440.
* Links 2-Polyprenyl-3-methyl-6-methoxy-1,4-benzoquinone and 2-Polyprenyl-3-methyl-5-hydroxy-6-methoxy-1,4-benzoquinone. 2-Polyprenyl-3-methyl-6-methoxy-1,4-benzoquinone + Reduced acceptor + Oxygen <=> 2-Polyprenyl-3-methyl-5-hydroxy-6-methoxy-1,4-benzoquinone + Acceptor + H2O (R08775, EC 1.14.13.-). Catalysed by 3-demethoxyubiquinol 3-hydroxylase: MishRS11D_19180.
* Menaquinone => Menaquinol. Menaquinone + H+ + NADH <=> Menaquinol + NAD+ (R02964, EC 1.6.5.2). Catalysed by NAD(P)H dehydrogenase (quinone): MishRS11D_13440.
* 2-Polyprenyl-6-methoxyphenol + Oxygen <=> 2-Polyprenyl-6-methoxy-1,4-benzoquinone + H2O (R08773, EC 1.14.13.-). Catalysed by 2-octaprenyl-6-methoxyphenol hydroxylase: ubiH.
* 2-Polyprenyl-6-methoxy-1,4-benzoquinone + S-Adenosyl-L-methionine <=> 2-Polyprenyl-3-methyl-6-methoxy-1,4-benzoquinone + S-Adenosyl-L-homocysteine (R08774). Catalysed by demethylmenaquinone methyltransferase / 2-methoxy-6-polyprenyl-1,4-benzoquinol methylase: ubiE_1, ubiE_2.
